Drug metabolism in Selenomonas flueggei ATCC 43531
Subsystem of AGORA2 Selenomonas flueggei ATCC 43531, a genome-scale metabolic model of Selenomonas flueggei ATCC 43531, version 2.01. It holds 4 reactions and 2 genes.

1. Chloramphenicol Microbiota nitroreduction (CAP_NR)
   Chloramphenicol + H+ + NADPH <-> H2O + NADP+ + Nitrosochloramphenicol  (cytosol)
   Genes: 638302.3.1603.peg

2. Clonazepam Microbiota nitroreduction (CZP_NR)
   Clonazepam + 3 H+ + 3 NADPH <-> 7-Aminoclonazepam + 2 H2O + 3 NADP+  (cytosol)
   Genes: 638302.3.1603.peg

3. Cytidine Deaminase (Gemcitabine) (DFDCYTDD)
   Gemcitabine + H2O + H+ -> 2,2-Difluorodeoxyuridine + Ammonium  (cytosol)
   Genes: 638302.3.508.peg

4. Nitrazepam Microbiota nitroreduction (NZP_NR)
   3 H+ + 3 NADPH + Nitrazepam, Benzalin, Neozepam <-> 7-Amino Nitrozepam + 2 H2O + 3 NADP+  (cytosol)
   Genes: 638302.3.1603.peg